Gluconeogenesis in Ramlibacter tataouinensis TTB310

Class: Carbohydrate biosynthesis. Proteins placed by automatic annotation (unreviewed entries).

Member: phosphoenolpyruvate carboxykinase (GTP) (EC 4.1.1.32). Genes: ppcK (Rta_01270, F5Y3A3)
  oxaloacetate + GTP = phosphoenolpyruvate + GDP + CO2 [RHEA:10388]
Member: fructose-bisphosphatase (EC 3.1.3.11). Genes: fbp (Rta_10380, F5Y0A1)
  beta-D-fructose 1,6-bisphosphate + H2O = beta-D-fructose 6-phosphate + phosphate [RHEA:11064]
Member: pyruvate, water dikinase (EC 2.7.9.2). Genes: ppsA (Rta_24170, F5Y1B4)
  pyruvate + ATP + H2O = phosphoenolpyruvate + AMP + phosphate + 2 H(+) [RHEA:11364]
Member: glucose-6-phosphate isomerase (EC 5.3.1.9). Genes: pgi (Rta_35160, F5Y0N5)
  alpha-D-glucose 6-phosphate = beta-D-fructose 6-phosphate [RHEA:11816]
Member: triose-phosphate isomerase (EC 5.3.1.1). Genes: tpiA (Rta_26450, F5Y3T9)
  D-glyceraldehyde 3-phosphate = dihydroxyacetone phosphate [RHEA:18585]
